L-phenylalanine biosynthesis in Micromonospora haikouensis

Class: Amino-acid biosynthesis. Proteins placed by automatic annotation (unreviewed entries).

Sub-pathway: phenylpyruvate from prephenate
Step 1 of 1: prephenate dehydratase (EC 4.2.1.51). Genes: pheA (TK50_01115, A0A0D0X0B0)
  prephenate + H(+) = 3-phenylpyruvate + CO2 + H2O [RHEA:21648]
